Organism: Campylobacter corcagiensis. Proteins placed by automatic annotation (unreviewed entries).

Other members. Genes: IMC76_02100 (A0A7M1LJD0)

Pathway: protein glycosylation (protein modification) in Campylobacter corcagiensis.
